One subsystem of EMBL GEMs Roseovarius nubinhibens ISM, a genome-scale metabolic model of Roseovarius nubinhibens ISM: 6 reactions and 4 genes.
The model file names no subsystems; reactions are grouped by the subsystem or pathway that their identifiers have in BiGG, VMH, KEGG or MetaCyc, so a group may be only a fragment of its pathway.

reaction | equation | compartment | EC | gene rule | PMID
Acyl Carrier Protein Synthase | CoA + H2O => 2 H+ + Pantetheine 4'-phosphate + Adenosine 3',5'-bisphosphate | cytosol | 3.6.1.- | WP_009813346.1 | -
Oxygen Independent coproporphyrinogen-III oxidase | 2 S-Adenosyl-L-methionine + Coproporphyrinogen III + 2 NADPH + 2 Ferredoxin (oxidized form 4:2) => 2 CO2 + 2 5'-Deoxyadenosine + 2 H+ + 2 L-Methionine + 2 NADP+ + Protoporphyrinogen IX + 2 Ferredoxin (reduced form 4:2) | cytosol | - | WP_050754119.1 | -
Hydroxymethylpyrimidine kinase (CTP) | 4-Amino-5-hydroxymethyl-2-methylpyrimidine + CTP => 4-Amino-2-methyl-5-phosphomethylpyrimidine + CDP + H+ | cytosol | - | WP_009814140.1 | -
Hydroxymethylpyrimidine kinase (UTP) | 4-Amino-5-hydroxymethyl-2-methylpyrimidine + UTP => 4-Amino-2-methyl-5-phosphomethylpyrimidine + H+ + UDP | cytosol | - | WP_009814140.1 | -
Hydroxymethylpyrimidine kinase (GTP) | 4-Amino-5-hydroxymethyl-2-methylpyrimidine + GTP => 4-Amino-2-methyl-5-phosphomethylpyrimidine + GDP + H+ | cytosol | - | WP_009814140.1 | -
Phosphopantothenate-cysteine ligase | D-4'-Phosphopantothenate + CTP + L-Cysteine => N-((R)-4-Phosphopantothenoyl)-L-cysteine + CDP + H+ + Phosphate | cytosol | 6.3.2.5 | WP_009812600.1 | -

Genes: WP_009813346.1, WP_050754119.1, WP_009814140.1, WP_009812600.1

Subsystem: Vitamins and Cofactor Biosynthesis